Spermidine biosynthesis in Fischerella major NIES-592

Class: Amine and polyamine biosynthesis. Proteins placed by automatic annotation (unreviewed entries).

Sub-pathway: spermidine from putrescine
Step 1 of 1: spermidine synthase (EC 2.5.1.16); thermospermine synthase (EC 2.5.1.79). Genes: speE (NIES592_13920, A0A1U7GZ56)
  S-adenosyl 3-(methylsulfanyl)propylamine + putrescine = S-methyl-5'-thioadenosine + spermidine + H(+) [RHEA:12721]
  S-adenosyl 3-(methylsulfanyl)propylamine + spermidine = thermospermine + S-methyl-5'-thioadenosine + H(+) [RHEA:30515]
